Organism: Aliidiomarina taiwanensis. Proteins placed by automatic annotation (unreviewed entries).

Sub-pathway: 1-deoxy-D-xylulose 5-phosphate from D-glyceraldehyde 3-phosphate and pyruvate
Step 1 of 1: 1-deoxy-D-xylulose-5-phosphate synthase (EC 2.2.1.7). Genes: dxs (CWE15_08190, A0A432X1D5)
  D-glyceraldehyde 3-phosphate + pyruvate + H(+) = 1-deoxy-D-xylulose 5-phosphate + CO2 [RHEA:12605]

Pathway: 1-deoxy-D-xylulose 5-phosphate biosynthesis (metabolic intermediate biosynthesis) in Aliidiomarina taiwanensis.
